Organism: Lolium perenne
Source: MapMan bin assignment (PLAZA 5.0)

Genes assigned to this bin (5):
V3.Lp_chr4_0G10520, V3.Lp_chr4_0G10524, V3.Lp_chr4_0G10552, V3.Lp_chr6_0G6748, V3.Lp_chr4_0G10500

MapMan bin: Secondary metabolism > phenolics > p-coumaroyl-CoA biosynthesis > phenylalanine ammonia lyase activity > substrate adaptor of regulatory SCF ubiquitin ligase (KFB-PAL)
Identifier: 9.2.1.1.2
Parent bin: Secondary metabolism > phenolics > p-coumaroyl-CoA biosynthesis > phenylalanine ammonia lyase activity
